D-glycero-D-manno-heptose 7-phosphate biosynthesis in Photobacterium gaetbulicola Gung47

Class: Carbohydrate biosynthesis. Proteins placed by automatic annotation (unreviewed entries).

Sub-pathway: D-glycero-alpha-D-manno-heptose 7-phosphate and D-glycero-beta-D-manno-heptose 7-phosphate from sedoheptulose 7-phosphate
Step 1 of 1: D-sedoheptulose-7-phosphate isomerase (EC 5.3.1.28). Genes: gmhA (H744_2c0691, A0A0C5WM73), gmhA (H744_2c0977, A0A0C5WMY5), gmhA (H744_2c2397, A0A0C5X156)
  2 D-sedoheptulose 7-phosphate = D-glycero-alpha-D-manno-heptose 7-phosphate + D-glycero-beta-D-manno-heptose 7-phosphate [RHEA:27489]
